Fatty acid degradation - Raphidiopsis curvata
KEGG pathway rcs00071
Organism: Raphidiopsis curvata (Prokaryotes > Bacteria > Cyanobacteriota > Raphidiopsis)
Genes are placed on KEGG's reference pathway by orthology. The organism may not use every step.
Class: Metabolism > Lipid metabolism

Reactions
- Hexadecanoic acid <=> Palmitoyl-CoA. ATP + Hexadecanoic acid + CoA <=> AMP + Palmitoyl-CoA + Diphosphate (R01280, EC 6.2.1.3). Catalysed by long-chain-fatty-acid---CoA ligase: NIES932_02500.
- Primary alcohol <=> Aldehyde. Primary alcohol + NAD+ <=> Aldehyde + NADH + H+ (R00623, EC 1.1.1.1). Catalysed by S-(hydroxymethyl)glutathione dehydrogenase / alcohol dehydrogenase: NIES932_28160; acetaldehyde dehydrogenase / alcohol dehydrogenase: NIES932_05620.
- Aldehyde <=> Fatty acid. Aldehyde + NAD+ + H2O <=> Fatty acid + NADH + H+ (R00631, EC 1.2.1.3). Catalysed by aldehyde dehydrogenase (NAD+): NIES932_20350.

Modules complete in this genome
- beta-Oxidation, acyl-CoA synthesis (M00086)
